# Protein translocation > chloroplast > inner envelope TIC translocation system > AAA-ATPase motor complex > regulatory component YCF2

Organism: Hordeum vulgare
Source: MapMan bin assignment (PLAZA 5.0)

Genes assigned to this bin (2):
- Horvu_MOREX_1H01G116900
- Horvu_MOREX_Un01G103200

Identifier: 23.1.3.4.2
Parent bin: Protein translocation > chloroplast > inner envelope TIC translocation system > AAA-ATPase motor complex
